Pathway: Lysine degradation - Eikenella exigua
KEGG pathway eex00310
Organism: Eikenella exigua (Prokaryotes > Bacteria > Betaproteobacteria > Eikenella)
The steps and any description are KEGG's general ones. This genome's genes are matched to them by orthology.
Class: Metabolism > Amino acid metabolism

## Reactions
* 5-Oxopentanoate <=> Glutarate. 5-Oxopentanoate + NAD+ + H2O <=> Glutarate + NADH + H+ (R02401, EC 1.2.1.20). Catalysed by succinate-semialdehyde dehydrogenase / glutarate-semialdehyde dehydrogenase: EZJ17_03530.
* L-Lysine <=> D-Lysine (R00460, EC 5.1.1.10). Catalysed by amino-acid racemase: EZJ17_04560.
* [Dihydrolipoyllysine-residue succinyltransferase] S-glutaryldihydrolipoyllysine => Glutaryl-CoA. Glutaryl-CoA + Enzyme N6-(dihydrolipoyl)lysine <=> CoA + [Dihydrolipoyllysine-residue succinyltransferase] S-glutaryldihydrolipoyllysine (R02571, EC 2.3.1.61). Catalysed by 2-oxoglutarate dehydrogenase E2 component (dihydrolipoamide succinyltransferase): odhB (EZJ17_05255).
* Enzyme N6-(dihydrolipoyl)lysine => Enzyme N6-(lipoyl)lysine. Enzyme N6-(dihydrolipoyl)lysine + NAD+ <=> Enzyme N6-(lipoyl)lysine + NADH + H+ (R07618, EC 1.8.1.4). Catalysed by dihydrolipoyl dehydrogenase: lpdA (EZJ17_08590), lpdA (EZJ17_08920), EZJ17_09080.
* L-Lysine => Cadaverine. L-Lysine <=> Cadaverine + CO2 (R00462, EC 4.1.1.18). Catalysed by lysine decarboxylase: EZJ17_05575.
* 4-Trimethylammoniobutanal => 4-Trimethylammoniobutanoate. 4-Trimethylammoniobutanal + NAD+ + H2O <=> 4-Trimethylammoniobutanoate + NADH + H+ (R03283, EC 1.2.1.3). Catalysed by aldehyde dehydrogenase (NAD+): EZJ17_09245.
